Beta-alanine metabolism in Haemonchus contortus
Subsystem of Haecon_GEMv0.0 (haecon-GEM), a genome-scale metabolic model of Haemonchus contortus. It holds 12 reactions and 11 genes.

reaction | equation | compartment | EC | gene rule | PMID
MAR04079 | 3-amino-propanal + H2O + NADP+ => beta-alanine + 2 H+ + NADPH | cytosol | 1.2.1.3 | V3C99_001141 or V3C99_001712 or V3C99_013685 or V3C99_016653 | -
L-aspartate 1-carboxy-lyase (beta-alanine-forming) | aspartate + H+ => beta-alanine + CO2 | cytosol | 4.1.1.11, 4.1.1.15 | V3C99_002357 | 10411630, 12887686, 1516767, 2878977, 6387051, 6707648
beta-alanine:2-oxoglutarate aminotransferase | 3-oxopropanoate + glutamate <=> AKG + beta-alanine | mitochondria | 2.6.1.55, 2.6.1.19 | V3C99_008139 | 10447691, 23842, 3113494, 3132542, 4154214, 4719123, 7851425
3-ureidopropanoate amidohydrolase | 3-ureidopropionate + H+ + H2O => beta-alanine + CO2 + NH3 | cytosol | 3.5.1.6 | V3C99_013517 | 10542323, 15638804, 3678231
Nalpha-(beta-alanyl)-L-histidine hydrolase | carnosine + H2O => beta-alanine + histidine | cytosol | 3.4.13.3, 3.4.13.20 | V3C99_017660 | 2334521, 4026801
4-aminobutanal:NAD+ 1-oxidoreductase | 4-aminobutanal + H2O + NAD+ => 4-aminobutyrate + 2 H+ + NADH | mitochondria | 1.2.1.3, 1.2.1.19 | V3C99_001141 or V3C99_001712 or V3C99_013685 or V3C99_016653 | 2925663, 8155713, 8269919, 8786138, 9417993
3-Hydroxypropionyl-CoA hydro-lyase | acrylyl-CoA + H2O <=> 3-hydroxypropionyl-CoA | mitochondria | 4.2.1.17 | V3C99_004001 | 10671535
spermidine:(acceptor) oxidoreductase | H2O + O2 + spermidine => 1,3-diaminopropane + 4-aminobutanal + H2O2 | cytosol | - | - | -
4-aminobutanal:NAD+ 1-oxidoreductase | 4-aminobutanal + H2O + NAD+ => 4-aminobutyrate + 2 H+ + NADH | cytosol | 1.2.1.19 | V3C99_001141 | -
MAR07993 | 3-amino-propanal + H2O + NAD+ => beta-alanine + 2 H+ + NADH | cytosol | 1.2.1.3 | V3C99_001141 or V3C99_001712 or V3C99_013685 or V3C99_016653 | -
3-Hydroxyisobutyryl-Coenzyme A Hydrolase | H2O + 3-hydroxypropionyl-CoA => CoA + H+ + hydracrylate | cytosol | 3.1.2.4 | V3C99_000787 | 8824301
Beta-Aminopropion Aldehyde:NAD+ Oxidoreductase, Mitochondrial | H2O + NAD+ + 3-amino-propanal => beta-alanine + 2 H+ + NADH | mitochondria | 1.5.1.12 | V3C99_012772 or V3C99_013685 | -